UMP biosynthesis via salvage pathway in Pseudocercospora eumusae

Class: Pyrimidine metabolism. Proteins placed by automatic annotation (unreviewed entries).

Sub-pathway: UMP from uridine
Step 1 of 1: uridine/cytidine kinase (EC 2.7.1.48). Genes: AC578_9366 (A0A139H1L1)
  uridine + ATP = UMP + ADP + H(+) [RHEA:16825]
  cytidine + ATP = CMP + ADP + H(+) [RHEA:24674]
